Aromatic Compound degradation in Ruegeria atlantica CECT 4292
Subsystem of EMBL GEMs Ruegeria atlantica CECT 4292, a genome-scale metabolic model of Ruegeria atlantica CECT 4292. It holds 6 reactions and 5 genes.
The model file names no subsystems; reactions are grouped by the subsystem or pathway that their identifiers have in BiGG, VMH, KEGG or MetaCyc, so a group may be only a fragment of its pathway.

1. Benzoylsuccinyl-CoA thiolase
   CoA + 4 H+ + O-Succinylbenzoyl-CoA <=> Succinyl-CoA + Benzoyl-CoA  (cytosol)

2. Benzaldehyde dehydrogenase, EC 1.2.1.29
   H2O + NAD+ + Benzaldehyde => 2 H+ + NADH + Benzoate  (cytosol)
   Genes: WP_082637048.1

3. Benzoate CoA ligase, EC 6.2.1.25
   ATP + CoA + 4 H+ + Benzoate => AMP + Diphosphate + Benzoyl-CoA  (cytosol)
   Genes: RUA4292_RS13880 [WP_058278072_1]

4. VNDH 2, EC 1.2.1.64
   H2O + NAD+ + 4-Hydroxybenzaldehyde => 4-Hydroxybenzoate + 2 H+ + NADH  (cytosol)
   Genes: WP_082637048.1

5. 4-hydroxybenzoate--coenzyme A ligase, EC 6.2.1.27
   4-Hydroxybenzoate + ATP + CoA => AMP + Diphosphate + 4 hydroxybenoyl CoA  (cytosol)
   Genes: RUA4292_RS13880 [WP_058278072_1]

6. 4-hydroxybenzoylCoA reducatse
   6 H+ + 4 hydroxybenoyl CoA + Ferredoxin (reduced form 4:2) => H2O + Benzoyl-CoA + Ferredoxin (oxidized form 4:2)  (cytosol)
   Genes: RUA4292_RS15350 [WP_058278394_1] and RUA4292_RS15355 [WP_058278395_1] and RUA4292_RS15360 [WP_058278396_1]

Genes: RUA4292_RS15350, RUA4292_RS15355, RUA4292_RS15360, RUA4292_RS13880, WP_082637048.1